L-valine biosynthesis in Aporhodopirellula rubra

Class: Amino-acid biosynthesis. Proteins placed by automatic annotation (unreviewed entries).

Sub-pathway: L-valine from pyruvate
Step 1 of 4: acetolactate synthase (EC 2.2.1.6). Genes: FHS27_004842 (A0A7W5E2G7), FHS27_006249 (A0A7W5E5Y0), FHS27_000161 (A0A7W5H2P4)
  2 pyruvate + H(+) = (2S)-2-acetolactate + CO2 [RHEA:25249]
Step 2 of 4: ketol-acid reductoisomerase (NADP(+)) (EC 1.1.1.86); ketol-acid reductoisomerase [NAD(P)(+)] (EC 1.1.1.383). Genes: ilvC (FHS27_004843, A0A7W5E377)
  (2R)-2,3-dihydroxy-3-methylbutanoate + NADP(+) = (2S)-2-acetolactate + NADPH + H(+) [RHEA:22068]
  (2R,3R)-2,3-dihydroxy-3-methylpentanoate + NADP(+) = (S)-2-ethyl-2-hydroxy-3-oxobutanoate + NADPH + H(+) [RHEA:13493]
Step 3 of 4: dihydroxy-acid dehydratase (EC 4.2.1.9). Genes: ilvD (FHS27_000294, A0A7W5DUC4)
  (2R,3R)-2,3-dihydroxy-3-methylpentanoate = (S)-3-methyl-2-oxopentanoate + H2O [RHEA:27694]
  (2R)-2,3-dihydroxy-3-methylbutanoate = 3-methyl-2-oxobutanoate + H2O [RHEA:24809]
Step 4 of 4: branched-chain-amino-acid transaminase (EC 2.6.1.42). Genes: ilvE (FHS27_002176, A0A7W5DY81)
  L-leucine + 2-oxoglutarate = 4-methyl-2-oxopentanoate + L-glutamate [RHEA:18321]
  L-valine + 2-oxoglutarate = 3-methyl-2-oxobutanoate + L-glutamate [RHEA:24813]
  L-isoleucine + 2-oxoglutarate = (S)-3-methyl-2-oxopentanoate + L-glutamate [RHEA:24801]
